One subsystem of 1853130.6 (emmamglass/ProbioticsAndWomensHealth), a genome-scale metabolic model of Pseudomonas silesiensis: 12 reactions and 3 genes.
The model file names no subsystems; reactions are grouped by the subsystem or pathway that their identifiers have in BiGG, VMH, KEGG or MetaCyc, so a group may be only a fragment of its pathway.
Identifiers like syg:sync_1140 are KEGG genes, often of other species, which seem to stand in for this genome's matching genes.

- 7,9,7',9'-Tetra-cis-lycopene <-> Lycopene in the cytosol. 7,9,7',9'-tetracis-lycopene cis-trans-isomerase (EC 5.2.1.-, 5.2.1.13), encoded by syg:sync_1140.
- H2O + Lycopene <-> Rhodopin in the cytosol. Lycopene Hydro-Lyase (1-Hydroxy-1,2-Dihydrolycopene-Forming) (EC 4.2.1.131), encoded by mpur:MARPU_13285.
- gamma-Carotene -> Chlorobactene + 4 H+ in the cytosol. rxn07372, encoded by sma:SAVERM_1019.
- H2O + Chlorobactene <-> Hydroxychlorobactene in the cytosol. Lycopene Hydro-Lyase (1-Hydroxy-1,2-Dihydrolycopene-Forming) (EC 4.2.1.131), encoded by mpur:MARPU_13285.
- beta-Carotene -> beta-Isorenieratene + 4 H+ in the cytosol. rxn07647, encoded by sma:SAVERM_1019.
- beta-Isorenieratene -> 4 H+ + Isorenieratene in the cytosol. rxn07648, encoded by sma:SAVERM_1019.
- 3,4-Dihydroanhydrorhodovibrin + H2O <-> 3',4'-Dihydrorhodovibrin in the cytosol. Lycopene Hydro-Lyase (1-Hydroxy-1,2-Dihydrolycopene-Forming) (EC 4.2.1.131), encoded by mpur:MARPU_13285.
- Spheroidenone + H2O <-> Hydroxyspheroidenone in the cytosol. Lycopene Hydro-Lyase (1-Hydroxy-1,2-Dihydrolycopene-Forming) (EC 4.2.1.131), encoded by mpur:MARPU_13285.
- H2O + gamma-Carotene <-> 1'-Hydroxy-gamma-carotene in the cytosol. Lycopene Hydro-Lyase (1-Hydroxy-1,2-Dihydrolycopene-Forming) (EC 2.4.1.8, 3.2.1.20, 4.2.1.131), encoded by mpur:MARPU_13285.
- Anhydrorhodovibrin + H2O <-> Rhodovibrin in the cytosol. Lycopene Hydro-Lyase (1-Hydroxy-1,2-Dihydrolycopene-Forming) (EC 4.2.1.131), encoded by mpur:MARPU_13285.
- Neurosporene + H2O <-> Chloroxanthin in the cytosol. Lycopene Hydro-Lyase (1-Hydroxy-1,2-Dihydrolycopene-Forming) (EC 4.2.1.131), encoded by mpur:MARPU_13285.
- Spheroidene + H2O <-> Hydroxyspheroidene in the cytosol. Lycopene Hydro-Lyase (1-Hydroxy-1,2-Dihydrolycopene-Forming) (EC 4.2.1.131), encoded by mpur:MARPU_13285.

Genes: syg:sync_1140, sma:SAVERM_1019, mpur:MARPU_13285

Subsystem: Carotenoid biosynthesis